Clusters of the STRING functional association network
Organism: Cryptococcus deuterogattii R265

Respiratory chain complex IV: CNBG_1702, CNBG_5600, CNBG_4559, CNBG_3581, CNBG_5051
Respiratory chain complex III: CNBG_1638, CNBG_2108, CNBG_4027, CNBG_4517, CNBG_6169
P450-containing electron transport chain, and UbiA prenyltransferase family: CNBG_2040, CNBG_4545, CNBG_5470, CNBG_4299, CNBG_4779
Mixed, incl. Regulation of ribosomal subunit export from nucleus, and Fungal specific transcription factor domain: CNBG_1993, CNBG_2468, CNBG_2252, CNBG_2982, CNBG_4950, CNBG_5968, CNBG_5828, CNBG_5217, CNBG_5452, CNBG_5760, CNBG_0174, CNBG_3524, CNBG_0111, CNBG_0871, CNBG_4516, CNBG_5141
Mixed, incl. RNA cap guanine-N2 methyltransferase, and AAA domain (dynein-related subfamily): CNBG_0952, CNBG_2590, CNBG_1474, CNBG_3778, CNBG_4090, CNBG_9548
Mixed, incl. Pyridoxamine 5-phosphate oxidase, and Detoxification of nitrogen compound: CNBG_1093, CNBG_0672, CNBG_2057, CNBG_4875, CNBG_6010, CNBG_0564, CNBG_2659
Mixed, incl. Cleavage in ITS2 between 5.8S rRNA and LSU-rRNA of tricistronic rRNA transcript (SSU-rRNA, 5.8S rRNA, LSU-rRNA), and Fungal specific transcription factor domain: CNBG_2468, CNBG_2982, CNBG_4950, CNBG_5968, CNBG_5217, CNBG_5760, CNBG_3524, CNBG_0111, CNBG_0871, CNBG_5141
Inositol transporters, and D-xylose 1-dehydrogenase (NADP+) activity: CNBG_0457, CNBG_1635, CNBG_2023, CNBG_2028, CNBG_1057, CNBG_2170, CNBG_2490, CNBG_2177, CNBG_3358, CNBG_3295, CNBG_3395, CNBG_2997, CNBG_4483, CNBG_4465, CNBG_4470, CNBG_3986, CNBG_4893, CNBG_4983, CNBG_3896, CNBG_5148, CNBG_5203, CNBG_5450, CNBG_5745, CNBG_5925, CNBG_5057, CNBG_5622, CNBG_3229, CNBG_3723, CNBG_3968, CNBG_4474, CNBG_5384, CNBG_5439, CNBG_5842, CNBG_6089, CNBG_0506, CNBG_0636, CNBG_2931, CNBG_3725, CNBG_4486, CNBG_4491, CNBG_5556, CNBG_5621, CNBG_5746, CNBG_5901, CNBG_5844, CNBG_9094
Inositol transporters, and D-xylose 1-dehydrogenase (NADP+) activity: CNBG_0457, CNBG_2023, CNBG_2028, CNBG_2170, CNBG_2490, CNBG_2177, CNBG_3358, CNBG_3295, CNBG_3395, CNBG_4483, CNBG_4465, CNBG_4470, CNBG_3986, CNBG_4893, CNBG_4983, CNBG_3896, CNBG_5450, CNBG_5745, CNBG_5622, CNBG_3229, CNBG_3723, CNBG_3968, CNBG_4474, CNBG_5439, CNBG_5842, CNBG_6089, CNBG_0506, CNBG_0636, CNBG_3725, CNBG_4486, CNBG_4491, CNBG_5556, CNBG_5621, CNBG_5746, CNBG_5901, CNBG_9094
Inositol transporters, and Hexose transmembrane transport: CNBG_0457, CNBG_2023, CNBG_2028, CNBG_2170, CNBG_2490, CNBG_2177, CNBG_3358, CNBG_3295, CNBG_3395, CNBG_4483, CNBG_4465, CNBG_4470, CNBG_3986, CNBG_4983, CNBG_3896, CNBG_5450, CNBG_5745, CNBG_5622, CNBG_3229, CNBG_3723, CNBG_3968, CNBG_4474, CNBG_5439, CNBG_0636, CNBG_3725, CNBG_4486, CNBG_5556, CNBG_5621, CNBG_5746, CNBG_5901, CNBG_9094
Inositol transporters, and Hexose transmembrane transport: CNBG_0457, CNBG_2028, CNBG_2170, CNBG_2490, CNBG_2177, CNBG_3358, CNBG_3295, CNBG_3395, CNBG_4483, CNBG_4470, CNBG_3986, CNBG_4983, CNBG_3896, CNBG_5450, CNBG_5745, CNBG_5622, CNBG_3723, CNBG_4474, CNBG_5439, CNBG_0636, CNBG_3725, CNBG_5621, CNBG_5901, CNBG_9094
Inositol transporters: CNBG_0457, CNBG_2177, CNBG_3295, CNBG_4483, CNBG_5745, CNBG_5622, CNBG_3723, CNBG_4474, CNBG_5439, CNBG_0636, CNBG_3725, CNBG_5621, CNBG_9094
Hexose transmembrane transport, and Inositol transporters: CNBG_2177, CNBG_5622, CNBG_0636, CNBG_3725, CNBG_9094
Mixed, incl. Hexose transmembrane transport, and Myo-inositol transport: CNBG_0457, CNBG_3295, CNBG_4483, CNBG_3723, CNBG_5439, CNBG_5621
Cleavage in ITS2 between 5.8S rRNA and LSU-rRNA of tricistronic rRNA transcript (SSU-rRNA, 5.8S rRNA, LSU-rRNA), and SUMO is proteolytically processed: CNBG_5760, CNBG_3524, CNBG_0111, CNBG_0871, CNBG_5141
Sugar/inositol transporter, and Gfo/Idh/MocA-like oxidoreductase, C-terminal: CNBG_2028, CNBG_2490, CNBG_3358, CNBG_4470, CNBG_3986, CNBG_3896, CNBG_5450
Mixed, incl. D-xylose 1-dehydrogenase (NADP+) activity, and G-protein alpha-subunit binding: CNBG_1635, CNBG_1057, CNBG_5148, CNBG_5203, CNBG_5925, CNBG_5057, CNBG_5384
Mixed, incl. Sugar transport, and Putative oxidoreductase C terminal domain: CNBG_0170, CNBG_0172, CNBG_1577, CNBG_0184, CNBG_6144, CNBG_9639, CNBG_9477
Mixed, incl. AT hook, DNA-binding motif, and Protein N-acetylglucosaminyltransferase activity: CNBG_3202, CNBG_3962, CNBG_4244, CNBG_5035, CNBG_0521, CNBG_1786, CNBG_3486, CNBG_4175, CNBG_3920, CNBG_4351, CNBG_9378
Mixed, incl. AT hook, DNA-binding motif, and Lactonase, 7-bladed beta-propeller: CNBG_3962, CNBG_4244, CNBG_0521, CNBG_4175, CNBG_9378
Sphingolipid de novo biosynthesis, and Glutathione conjugation: CNBG_0108, CNBG_0285, CNBG_0122, CNBG_1563, CNBG_1823, CNBG_2138, CNBG_2480, CNBG_3365, CNBG_4047, CNBG_2987, CNBG_6058, CNBG_6057, CNBG_6137, CNBG_2129, CNBG_2634, CNBG_3935, CNBG_4561, CNBG_9640, CNBG_9111, CNBG_9267, CNBG_9013, CNBG_9226, CNBG_9095
Sphingolipid de novo biosynthesis: CNBG_0108, CNBG_0122, CNBG_1563, CNBG_1823, CNBG_2138, CNBG_3365, CNBG_4047, CNBG_2987, CNBG_6058, CNBG_6137, CNBG_2634, CNBG_3935, CNBG_4561, CNBG_9640, CNBG_9111, CNBG_9267, CNBG_9013, CNBG_9095
Sphingolipid de novo biosynthesis: CNBG_0108, CNBG_1823, CNBG_4047, CNBG_2987, CNBG_9013
Sphingolipid de novo biosynthesis: CNBG_0122, CNBG_1563, CNBG_3365, CNBG_6058, CNBG_6137, CNBG_9640, CNBG_9111, CNBG_9267
Mixed, incl. Tryptophan catabolism, and Ubiquinone and other terpenoid-quinone biosynthesis: COQ7, COQ5, CNBG_0417, CNBG_1710, CNBG_1933, CNBG_2053, CNBG_2058, CNBG_1097, FDC1, CNBG_1477, CNBG_2505, CNBG_2640, CNBG_2785, CNBG_1997, CNBG_2027, COQ4, COQ3, CNBG_2462, BNA4, BNA5, CNBG_4054, CNBG_3779, CNBG_3517, CNBG_4653, CNBG_4026, CNBG_4660, CNBG_4710, CNBG_5675, CNBG_5821, CNBG_5945, CNBG_0099, CNBG_0319, CNBG_1724, CNBG_2064, CNBG_2504, CNBG_2829, CNBG_4173, CNBG_4664, CNBG_5389, CNBG_6189, CNBG_0526, CNBG_1101, CNBG_1331, CNBG_1526, CNBG_2031, PAD1, CNBG_3106, CNBG_3396, CNBG_4120, CNBG_4160, CNBG_4245, CNBG_3825, CNBG_3950, CNBG_5471, CNBG_5946, CNBG_9492, CNBG_9588, CNBG_9077, CNBG_9290
Mixed, incl. Tryptophan catabolism, and Alpha/beta hydrolase fold: CNBG_0417, CNBG_1710, CNBG_2053, CNBG_1097, CNBG_2640, CNBG_1997, CNBG_2027, BNA4, BNA5, CNBG_4054, CNBG_3517, CNBG_4653, CNBG_4026, CNBG_4710, CNBG_5821, CNBG_0099, CNBG_0319, CNBG_1724, CNBG_2064, CNBG_2829, CNBG_4173, CNBG_4664, CNBG_5389, CNBG_6189, CNBG_0526, CNBG_1101, CNBG_1331, CNBG_1526, CNBG_2031, CNBG_3396, CNBG_4120, CNBG_4245, CNBG_3950, CNBG_5471, CNBG_9492, CNBG_9588, CNBG_9077, CNBG_9290
Mixed, incl. N,N-dimethylaniline monooxygenase activity, and Alpha/beta hydrolase fold: CNBG_2053, CNBG_2640, CNBG_1997, CNBG_2027, CNBG_4026, CNBG_4710, CNBG_0099, CNBG_0319, CNBG_2064, CNBG_4173, CNBG_5389, CNBG_1331, CNBG_3396, CNBG_4120, CNBG_3950, CNBG_9492
Biosynthesis of maresins, and Flavin-binding monooxygenase-like: CNBG_2027, CNBG_4026, CNBG_4710, CNBG_0099, CNBG_0319, CNBG_2064
Pyridine nucleotide-disulphide oxidoreductase, and Alpha/beta hydrolase fold: CNBG_2053, CNBG_2640, CNBG_1997, CNBG_4173, CNBG_3396, CNBG_9492
Tryptophan catabolism, and Fumarylacetoacetate (FAA) hydrolase family: CNBG_0417, CNBG_1710, CNBG_1097, BNA4, BNA5, CNBG_4054, CNBG_3517, CNBG_4653, CNBG_5821, CNBG_1724, CNBG_6189, CNBG_0526, CNBG_1101, CNBG_1526, CNBG_2031, CNBG_4245, CNBG_5471, CNBG_9290
Tryptophan catabolism, and NADPH-dependent FMN reductase: CNBG_0417, BNA4, BNA5, CNBG_3517, CNBG_5821, CNBG_1724, CNBG_0526, CNBG_1526, CNBG_2031, CNBG_4245, CNBG_5471, CNBG_9290
Kynurenine metabolic process, and aromatic-amino-acid:2-oxoglutarate aminotransferase activity: BNA4, BNA5, CNBG_3517, CNBG_1724, CNBG_0526, CNBG_1526
Mixed, incl. FAD-binding domain, and Fumarylacetoacetate (FAA) hydrolase family: CNBG_1710, CNBG_1097, CNBG_4054, CNBG_4653, CNBG_6189, CNBG_1101
Ubiquinol biosynthesis, and Cinnamic acid metabolic process: COQ7, COQ5, CNBG_1933, FDC1, CNBG_1477, CNBG_2505, CNBG_2785, COQ4, COQ3, CNBG_2462, CNBG_3779, CNBG_4660, CNBG_5675, CNBG_2504, PAD1, CNBG_4160, CNBG_3825
Ubiquinol biosynthesis, and ABC1 atypical kinase-like domain: COQ7, COQ5, CNBG_1933, CNBG_1477, CNBG_2785, COQ4, COQ3, CNBG_2462, CNBG_4660, CNBG_4160
Ubiquinone biosynthesis: COQ7, COQ5, CNBG_2785, COQ4, COQ3
Cinnamic acid metabolic process, and UbiA prenyltransferase family: FDC1, CNBG_2505, CNBG_3779, CNBG_5675, CNBG_2504, PAD1
Mixed, incl. Protein localization to mitochondrion, and Mitochondrial calcium ion transport: CNBG_0818, CNBG_0537, CNBG_1935, CNBG_2298, CNBG_1417, CNBG_2370, CNBG_1542, CNBG_1697, CNBG_2763, CNBG_1912, CNBG_3060, CNBG_3228, CNBG_3233, CNBG_3293, CNBG_2437, CNBG_3615, CNBG_3152, CNBG_3867, CNBG_4268, CNBG_3447, CNBG_4001, CNBG_5040, CNBG_5190, CNBG_5443, CNBG_5420, CNBG_4812, CNBG_4957, CNBG_5970, CNBG_0334, CNBG_0789, CNBG_1384, CNBG_2169, CNBG_2484, CNBG_2524, CNBG_5024, CNBG_5254, CNBG_0236, CNBG_0446, CNBG_0466, CNBG_1411, CNBG_1946, CNBG_2181, CNBG_3211, CNBG_4135, CNBG_4636, CNBG_4806, CNBG_4811, CNBG_5006, CNBG_5416, CNBG_5536, CNBG_5676, CNBG_5759, CNBG_5764, CNBG_6066, CNBG_9491, CNBG_9027
Protein targeting to mitochondrion, and Mitochondrial calcium ion transport: CNBG_0818, CNBG_0537, CNBG_1935, CNBG_2298, CNBG_1417, CNBG_2370, CNBG_1697, CNBG_2763, CNBG_1912, CNBG_3060, CNBG_3228, CNBG_3233, CNBG_3293, CNBG_2437, CNBG_3152, CNBG_3867, CNBG_3447, CNBG_5190, CNBG_5443, CNBG_5420, CNBG_5970, CNBG_0334, CNBG_0789, CNBG_1384, CNBG_2169, CNBG_2484, CNBG_2524, CNBG_5024, CNBG_5254, CNBG_0236, CNBG_0446, CNBG_0466, CNBG_1411, CNBG_1946, CNBG_3211, CNBG_4135, CNBG_4636, CNBG_5416, CNBG_5536, CNBG_5676, CNBG_5759, CNBG_5764, CNBG_6066, CNBG_9491, CNBG_9027
Protein targeting to mitochondrion, and Cristae formation: CNBG_0818, CNBG_1935, CNBG_2298, CNBG_2370, CNBG_1697, CNBG_2763, CNBG_3060, CNBG_3228, CNBG_3293, CNBG_3867, CNBG_5190, CNBG_5970, CNBG_0334, CNBG_0789, CNBG_1384, CNBG_2169, CNBG_2484, CNBG_2524, CNBG_5024, CNBG_5254, CNBG_0236, CNBG_1946, CNBG_3211, CNBG_4135, CNBG_4636, CNBG_5416, CNBG_5536, CNBG_5676, CNBG_5764, CNBG_6066, CNBG_9491, CNBG_9027
